Organism: Aliidiomarina haloalkalitolerans. Proteins placed by automatic annotation (unreviewed entries).

Sub-pathway: glutathione from L-cysteine and L-glutamate
Step 1 of 2: glutamate--cysteine ligase (EC 6.3.2.2). Genes: gshA (CWE06_00660, A0A432VXI6)
  L-cysteine + L-glutamate + ATP = gamma-L-glutamyl-L-cysteine + ADP + phosphate + H(+) [RHEA:13285]
Step 2 of 2: glutathione synthase (EC 6.3.2.3). Genes: gshB (CWE06_07115, A0A432VTI9)
  gamma-L-glutamyl-L-cysteine + glycine + ATP = glutathione + ADP + phosphate + H(+) [RHEA:13557]

Pathway: glutathione biosynthesis (sulfur metabolism) in Aliidiomarina haloalkalitolerans.
